A KEGG organism pathway
Organism: Candidatus Marifrigoribacter sp. Uisw_064 (Prokaryotes > Bacteria > Bacteroidota > Marifrigoribacter)
Projected from a reference pathway through KEGG orthologs, so not all of it need apply to this organism.
Only part of this genome's gene assignments is listed here.

[Reactions]
  Enzyme N6-(dihydrolipoyl)lysine <=> Enzyme N6-(lipoyl)lysine. Enzyme N6-(dihydrolipoyl)lysine + NAD+ <=> Enzyme N6-(lipoyl)lysine + NADH + H+ (R07618, EC 1.8.1.4). Catalysed by dihydrolipoyl dehydrogenase: lpdA (ABXT64_02130), lpdA (ABXT64_10510).
  Succinyl-CoA <=> Succinate. ATP + Succinate + CoA <=> ADP + Orthophosphate + Succinyl-CoA (R00405, EC 6.2.1.5). Catalysed by succinyl-CoA synthetase alpha subunit: sucD (ABXT64_12005); succinyl-CoA synthetase beta subunit: sucC (ABXT64_09495).
  Fumarate <=> (S)-Malate. (S)-Malate <=> Fumarate + H2O (R01082, EC 4.2.1.2). Catalysed by fumarate hydratase, class II: fumC (ABXT64_12650).

This pathway is Citrate cycle (TCA cycle) - Candidatus Marifrigoribacter sp. Uisw_064.
KEGG pathway maui00020
Class: Metabolism > Carbohydrate metabolism
